1,6-anhydro-N-acetylmuramate degradation in Alkalihalobacillus alcalophilus ATCC 27647 = CGMCC 1.3604

Class: Amino-sugar metabolism. Proteins placed by automatic annotation (unreviewed entries).

Member: anhydro-N-acetylmuramic acid kinase (EC 2.7.1.170). Genes: anmK (BALCAV_0200750, A0A094WQB0)
  1,6-anhydro-N-acetyl-beta-muramate + ATP + H2O = N-acetyl-D-muramate 6-phosphate + ADP + H(+) [RHEA:24952]
